transport > misc
Eucalyptus grandis, MapMan bin assignment (MapMan 3, Phytozome 201)

Identifier: 34.99
Parent bin: transport

Genes assigned to this bin (164):
EUGRSUZ_A00710, EUGRSUZ_A02155, EUGRSUZ_B00846, EUGRSUZ_B01079, EUGRSUZ_B02873, EUGRSUZ_C00374, EUGRSUZ_C00965, EUGRSUZ_C01894, EUGRSUZ_C02272, EUGRSUZ_C02273, EUGRSUZ_C02398, EUGRSUZ_C02400, EUGRSUZ_C02401, EUGRSUZ_C02409, EUGRSUZ_C02411, EUGRSUZ_C02413, EUGRSUZ_D01922, EUGRSUZ_D01972, EUGRSUZ_E03440, EUGRSUZ_F00271, EUGRSUZ_F00275, EUGRSUZ_F00276, EUGRSUZ_F00278, EUGRSUZ_F00303, EUGRSUZ_F00502,
EUGRSUZ_F00505, EUGRSUZ_F00506, EUGRSUZ_F00509, EUGRSUZ_F02992, EUGRSUZ_H01657, EUGRSUZ_H04800, EUGRSUZ_I01594, EUGRSUZ_I01596, EUGRSUZ_J02520, EUGRSUZ_J02569, EUGRSUZ_J03200, EUGRSUZ_K01303, EUGRSUZ_L00627, EUGRSUZ_L00936, EUGRSUZ_L01445, EUGRSUZ_L02464, EUGRSUZ_L02523, EUGRSUZ_L02538, EUGRSUZ_L02539, LOC104414929, LOC104415164, LOC104415425, LOC104415739, LOC104415751, LOC104415801,
LOC104416338, LOC104416372, LOC104416383, LOC104416416, LOC104417162, LOC104417876, LOC104418384, LOC104418811, LOC104418930, LOC104419374, LOC104419378, LOC104419550, LOC104419551, LOC104419566, LOC104419962, LOC104421261, LOC104421517, LOC104421629, LOC104422129, LOC104422855, LOC104422866, LOC104423287, LOC104423689, LOC104423690, LOC104424390,
LOC104424728, LOC104424869, LOC104425105, LOC104425161, LOC104425317, LOC104426293, LOC104428666, LOC104429290, LOC104430771, LOC104432348, LOC104433170, LOC104433171, LOC104433172, LOC104433174, LOC104433175, LOC104433176, LOC104433291, LOC104433431, LOC104433506, LOC104433507, LOC104433508, LOC104433509, LOC104434201, LOC104435113, LOC104435387,
LOC104436009, LOC104436102, LOC104436109, LOC104437104, LOC104437431, LOC104437435, LOC104437560, LOC104438834, LOC104438835, LOC104438836, LOC104439538, LOC104439678, LOC104440892, LOC104441317, LOC104441397, LOC104441580, LOC104441844, LOC104442382, LOC104442466, LOC104442912, LOC104443419, LOC104443459, LOC104443474, LOC104444857, LOC104445285,
LOC104445317, LOC104447997, LOC104448083, LOC104448345, LOC104448348, LOC104448468, LOC104448719, LOC104449740, LOC104449839, LOC104450210, LOC104450229, LOC104450763, LOC104450948, LOC104450952, LOC104450955, LOC104450983, LOC104451243, LOC104451433, LOC104451519, LOC104452710, LOC104453733, LOC104454656, LOC104454660, LOC104455467, LOC104455665,
LOC104456070, LOC120286184, XM_030621844.1, XM_030624017.1, XM_030625400.1, XM_030627408.1, XM_030629231.1, XM_030629975.1, XM_030639359.1, XM_030643116.1, XM_030643732.1, XM_030644298.1, XM_030650242.1, XM_030650949.1
